Pathway: Vitamin B6 metabolism - Halomonas binhaiensis
KEGG pathway hbh00750
Organism: Halomonas binhaiensis (Prokaryotes > Bacteria > other Gammaproteobacteria > Halomonas)
The steps and any description are KEGG's general ones. This genome's genes are matched to them by orthology.
Class: Metabolism > Metabolism of cofactors and vitamins

Pyridoxal phosphate biosynthesis, erythrose-4P => pyridoxal-P (module M00124, complete in this genome)
(1) D-Erythrose 4-phosphate <=> 4-Phospho-D-erythronate. D-Erythrose 4-phosphate + NAD+ + H2O <=> 4-Phospho-D-erythronate + NADH + H+ (R01825, EC 1.2.1.72). Catalysed by D-erythrose 4-phosphate dehydrogenase: E4T21_18855.
(2) 4-Phospho-D-erythronate <=> 2-Oxo-3-hydroxy-4-phosphobutanoate. 4-Phospho-D-erythronate + NAD+ <=> 2-Oxo-3-hydroxy-4-phosphobutanoate + NADH + H+ (R04210, EC 1.1.1.290). Catalysed by erythronate-4-phosphate dehydrogenase: pdxB (E4T21_05985).
(3) 2-Oxo-3-hydroxy-4-phosphobutanoate <=> O-Phospho-4-hydroxy-L-threonine. O-Phospho-4-hydroxy-L-threonine + 2-Oxoglutarate <=> 2-Oxo-3-hydroxy-4-phosphobutanoate + L-Glutamate (R05085, EC 2.6.1.52). Catalysed by phosphoserine aminotransferase: serC (E4T21_10970).
(4) O-Phospho-4-hydroxy-L-threonine => 2-Amino-3-oxo-4-phosphonooxybutyrate. O-Phospho-4-hydroxy-L-threonine + NAD+ <=> 2-Amino-3-oxo-4-phosphonooxybutyrate + NADH + H+ (R05681, EC 1.1.1.262). Catalysed by 4-hydroxythreonine-4-phosphate dehydrogenase: pdxA (E4T21_03590), E4T21_13290.
(5) 2-Amino-3-oxo-4-phosphonooxybutyrate => 3-Amino-2-oxopropyl phosphate. 2-Amino-3-oxo-4-phosphonooxybutyrate <=> 3-Amino-2-oxopropyl phosphate + CO2 (R07406, EC 1.1.1.262). Catalysed by 4-hydroxythreonine-4-phosphate dehydrogenase: pdxA, E4T21_13290.
(6) 3-Amino-2-oxopropyl phosphate => Pyridoxine phosphate. 3-Amino-2-oxopropyl phosphate + 1-Deoxy-D-xylulose 5-phosphate <=> Pyridoxine phosphate + Orthophosphate + 2 H2O (R05838, EC 2.6.99.2). Catalysed by pyridoxine 5-phosphate synthase: pdxJ (E4T21_07555).
(7) Pyridoxine phosphate => Pyridoxal phosphate. Pyridoxine phosphate + Oxygen <=> Hydrogen peroxide + Pyridoxal phosphate (R00278, EC 1.4.3.5). Catalysed by pyridoxamine 5'-phosphate oxidase: pdxH (E4T21_09445).

Further reactions
O-Phospho-4-hydroxy-L-threonine => 4-Hydroxy-L-threonine. O-Phospho-4-hydroxy-L-threonine + H2O <=> 4-Hydroxy-L-threonine + Orthophosphate (R05086, EC 4.2.3.1). Catalysed by threonine synthase: E4T21_18480.
Pyridoxine <=> Pyridoxal. Pyridoxine + Oxygen <=> Pyridoxal + Hydrogen peroxide (R01711, EC 1.4.3.5). Catalysed by pyridoxamine 5'-phosphate oxidase: pdxH.
Pyridoxamine phosphate => Pyridoxal phosphate. Pyridoxamine phosphate + H2O + Oxygen <=> Pyridoxal phosphate + Ammonia + Hydrogen peroxide (R00277, EC 1.4.3.5). Catalysed by pyridoxamine 5'-phosphate oxidase: pdxH.
Pyridoxamine <=> Pyridoxal. Pyridoxamine + H2O + Oxygen <=> Pyridoxal + Ammonia + Hydrogen peroxide (R01710, EC 1.4.3.5). Catalysed by pyridoxamine 5'-phosphate oxidase: pdxH.

Modules complete in this genome
Pyridoxal phosphate biosynthesis, erythrose-4P => pyridoxal-P (M00124)
